Pyrimidine salvage in Plantibacter sp. PA-3-X8

Genome GCF_003856975.1 (Actinomycetota); 9 of 11 orthologous groups present.

- Cdd, Cytidine deaminase (COG0295; EC 3.5.4.5): EAO79_RS17065 (WP_079707329.1, 139 aa)
  (1) cytidine + H2O + H(+) = uridine + NH4(+). (2) 2'-deoxycytidine + H2O + H(+) = 2'-deoxyuridine + NH4(+)
- SsnA, Cytosine deaminase (COG0402; EC 3.5.4.1): EAO79_RS01840 (WP_241160956.1, 489 aa)
  cytosine + H2O + H(+) = uracil + NH4(+)
- Upp, Uracil phosphoribosyltransferase (COG0035; EC 2.4.2.9): EAO79_RS00755 (WP_079706630.1, 210 aa)
  UMP + diphosphate = 5-phospho-alpha-D-ribose 1-diphosphate + uracil
- Udk, Uridine kinase (COG0572; EC 2.7.1.48): EAO79_RS12280 (WP_124769160.1, 190 aa), EAO79_RS15850 (WP_124769563.1, 224 aa)
  (1) uridine + ATP = UMP + ADP + H(+). (2) cytidine + ATP = CMP + ADP + H(+)
- DeoA, Thymidine phosphorylase (COG0213; EC 2.4.2.4): EAO79_RS17060 (WP_124769710.1, 430 aa)
  thymidine + phosphate = 2-deoxy-alpha-D-ribose 1-phosphate + thymine
- NrdB, Ribonucleotide reductase beta subunit (COG0208; EC 1.17.4.1): EAO79_RS10360 (WP_056007612.1, 324 aa)
  a 2'-deoxyribonucleoside 5'-diphosphate + [thioredoxin]-disulfide + H2O = a ribonucleoside 5'-diphosphate + [thioredoxin]-dithiol
- NrdA, Ribonucleotide reductase alpha subunit (COG0209; EC 1.17.4.1): EAO79_RS10355 (WP_079706251.1, 701 aa)
  a 2'-deoxyribonucleoside 5'-diphosphate + [thioredoxin]-disulfide + H2O = a ribonucleoside 5'-diphosphate + [thioredoxin]-dithiol
- Tdk, Thymidine kinase (COG1435; EC 2.7.1.21): EAO79_RS18300 (WP_124769899.1, 215 aa)
  thymidine + ATP = dTMP + ADP + H(+)
- URH1, Pyrimidine-specific ribonucleoside hydrolase (COG1957; EC 3.2.2.8): EAO79_RS18215 (WP_079003118.1, 315 aa)
  a pyrimidine ribonucleoside + H2O = a pyrimidine nucleobase + D-ribose
Not found in this genome: PyrR (COG2065), Udp (COG2820)
